Organism: Photorhabdus stackebrandtii. Proteins placed by automatic annotation (unreviewed entries).

Sub-pathway: D-fructose 6-phosphate from N-acetylneuraminate
Step 5 of 5: glucosamine-6-phosphate deaminase (EC 3.5.99.6). Genes: nagB (C5470_13505, A0A7X5QN19)
  alpha-D-glucosamine 6-phosphate + H2O = beta-D-fructose 6-phosphate + NH4(+) [RHEA:12172]

Pathway: N-acetylneuraminate degradation (amino-sugar metabolism) in Photorhabdus stackebrandtii.
